Organism: Radiobacillus deserti. Proteins placed by automatic annotation (unreviewed entries).

Sub-pathway: menaquinol from 1,4-dihydroxy-2-naphthoate
Step 1 of 2: 1,4-dihydroxy-2-naphthoate polyprenyltransferase (EC 2.5.1.74). Genes: menA (FN924_12540, A0A516KHT1)
  an all-trans-polyprenyl diphosphate + 1,4-dihydroxy-2-naphthoate + H(+) = a 2-demethylmenaquinol + CO2 + diphosphate [RHEA:26478]
Step 2 of 2: demethylmenaquinone methyltransferase (EC 2.1.1.163). Genes: menG (FN924_09870, A0A516KGF0)
  a 2-demethylmenaquinol + S-adenosyl-L-methionine = a menaquinol + S-adenosyl-L-homocysteine + H(+) [RHEA:42640]

Not placed at a step:
Member: o-succinylbenzoate synthase (EC 4.2.1.113). Genes: menC (FN924_16890, A0A516KLG3)
  (1R,6R)-6-hydroxy-2-succinyl-cyclohexa-2,4-diene-1-carboxylate = 2-succinylbenzoate + H2O [RHEA:10196]
Member: o-succinylbenzoate--CoA ligase (EC 6.2.1.26). Genes: menE (FN924_12515, A0A516KHV1)
  2-succinylbenzoate + ATP + CoA = 2-succinylbenzoyl-CoA + AMP + diphosphate [RHEA:17009]
Member: isochorismate synthase (EC 5.4.4.2). Genes: menF (FN924_12535, A0A516KHR1)
  chorismate = isochorismate [RHEA:18985]
Member: 2-succinyl-5-enolpyruvyl-6-hydroxy-3-cyclohexene-1-carboxylic-acid synthase (EC 2.2.1.9). Genes: menD (FN924_12530, A0A516KHS3)
  isochorismate + 2-oxoglutarate + H(+) = 5-enolpyruvoyl-6-hydroxy-2-succinyl-cyclohex-3-ene-1-carboxylate + CO2 [RHEA:25593]
Member: 2-succinyl-6-hydroxy-2,4-cyclohexadiene-1-carboxylate synthase (EC 4.2.99.20). Genes: menH (FN924_12525, A0A516KHR6)
  5-enolpyruvoyl-6-hydroxy-2-succinyl-cyclohex-3-ene-1-carboxylate = (1R,6R)-6-hydroxy-2-succinyl-cyclohexa-2,4-diene-1-carboxylate + pyruvate [RHEA:25597]
Member: 1,4-dihydroxy-2-naphthoyl-CoA synthase (EC 4.1.3.36). Genes: menB (FN924_12520, A0A516KHR7)
  2-succinylbenzoyl-CoA + H(+) = 1,4-dihydroxy-2-naphthoyl-CoA + H2O [RHEA:26562]

Pathway: menaquinone biosynthesis (quinol/quinone metabolism) in Radiobacillus deserti.
